# RNA biosynthesis > RNA polymerase II-dependent transcription > transcription co-activation > TFIId complex > component TAF8

Organism: Beta vulgaris subsp. vulgaris
Source: MapMan bin assignment (MapMan store resource 534)

Genes assigned to this bin (3):
- bv1_000320_hyix
- bv2_039580_ddgj
- bv3_069940_xchr

Identifier: 15.3.4.2.6
Parent bin: RNA biosynthesis > RNA polymerase II-dependent transcription > transcription co-activation > TFIId complex
